Nucleotides and nucleic acids in Aquimarina muelleri DSM 19832
Subsystem of EMBL GEMs Aquimarina muelleri DSM 19832, a genome-scale metabolic model of Aquimarina muelleri DSM 19832. It holds 4 reactions and 3 genes.
The model file names no subsystems; reactions are grouped by the subsystem or pathway that their identifiers have in BiGG, VMH, KEGG or MetaCyc, so a group may be only a fragment of its pathway.

reaction | equation | compartment | EC | gene rule | PMID
Deoxycytidine kinase | ATP + Deoxycytidine -> ADP + DCMP + H+ | cytosol | 2.7.1.145, 2.7.1.213, 2.7.1.74 | WP_027410939.1 | -
Deoxyinosine kinase | ATP + Deoxyinosine -> ADP + DIMP | cytosol | - | WP_027411524.1 | -
Phosphoribosylaminoimidazole synthetase | ATP + 2-(Formamido)-N1-(5-phospho-D-ribosyl)acetamidine -> ADP + 5-amino-1-(5-phospho-D-ribosyl)imidazole + H+ + Phosphate | cytosol | 6.3.3.1 | WP_027413784.1 | -
Uricase | 2 H2O + O2 + Urate -> Allantoin + CO2 + Hydrogen peroxide | cytosol | 1.7.3.3 | - | -

Genes: WP_027410939.1, WP_027411524.1, WP_027413784.1